EMBL GEMs Holospora undulata HU1, a genome-scale metabolic model of Holospora undulata HU1: subsystems with one or two reactions
The model file names no subsystems; reactions are grouped by the subsystem or pathway that their identifiers have in BiGG, VMH, KEGG or MetaCyc, so a group may be only a fragment of its pathway.

Nucleotides and nucleic acids
1. 3  nucleotidase  3  UMP (3NUCLE2), EC 3.1.3.6
   H2O + 3'-UMP -> Phosphate + Uridine  (cytosol)

4 hydroxyphenylacetate catabolism
1. 4 hydroxyphenylacetate 3 monooxygenase FADH2 (4HOXPACMOF), EC 1.14.14.9
   Flavin adenine dinucleotide reduced + O2 + 4-Hydroxyphenylacetate -> Flavin adenine dinucleotide oxidized + H2O + 3-4-Dihydroxyphenylacetate  (cytosol)
2. 3 4 dihydroxyphenylacetate 2 3 dioxygenase (DHPDO), EC 1.13.11.15
   O2 + 3-4-Dihydroxyphenylacetate -> H+ + 2-Hydroxy-5-carboxymethylmuconate-Semialdehyde  (cytosol)

Pyruvate metabolism
1. Acetyl-CoA synthetase (ACS), EC 6.2.1.1
   Acetate + ATP + Coenzyme A -> Acetyl-CoA + AMP + Diphosphate  (cytosol)
2. Pyruvate formate lyase (PFL), EC 2.3.1.54
   Coenzyme A + Pyruvate -> Acetyl-CoA + Formate  (cytosol)

Nucleotides
1. Adenylate kinase (d form) (ADKd)
   DAMP + DATP <-> 2 DADP  (cytosol)
   Genes: WP_006299171.1

Tryptophan metabolism
1. Aldehyde dehydrogenase (indole-3-acetaldehyde, NAD) (ALDD20x), EC 1.2.1.3
   H2O + Nicotinamide adenine dinucleotide + Indole 3 acetaldehyde -> 2 H+ + Nicotinamide adenine dinucleotide - reduced + Indole 3 acetate  (cytosol)
2. Tryptophan transaminase (TRPTA), EC 2.6.1.27
   2-Oxoglutarate + L-Tryptophan <-> L-Glutamate + Indolepyruvate  (cytosol)
   Genes: WP_006300750.1

ATP-driven transport
1. L-arginine transport via ABC system (ARGabc), EC 3.6.3.21
   ATP [cytosol] + H2O [cytosol] + L-Arginine [extracellular space] -> ADP [cytosol] + L-Arginine [cytosol] + H+ [cytosol] + Phosphate [cytosol]
   Genes: WP_006294092.1 and WP_006294094.1 and WP_081731179.1

Alternate Carbon and Nitrogen source, Amines and Polyamines Metabolism
1. Betaine-aldehyde dehydrogenase (BETALDHy), EC 1.2.1.8
   Betaine aldehyde + H2O + Nicotinamide adenine dinucleotide phosphate -> Glycine betaine + 2 H+ + Nicotinamide adenine dinucleotide phosphate - reduced  (cytosol)
2. CHOLINE-SULFATASE-RXN (CHOLSH), EC 3.1.6.6
   H2O + Choline sulfate -> Choline + H+ + Sulfate  (cytosol)

Other function
1. Choline dehydrogenase  FAD dependent (CHOLD2), EC 1.1.99.1
   Choline + Flavin adenine dinucleotide oxidized -> Betaine aldehyde + Flavin adenine dinucleotide reduced  (cytosol)

Transport, ABC system
1. Choline sulfate ABC transporter (CHOLSabc)
   ATP [cytosol] + H2O [cytosol] + Choline sulfate [periplasm] -> ADP [cytosol] + H+ [cytosol] + Phosphate [cytosol] + Choline sulfate [cytosol]

Fatty Acid Metabolism
1. Palmitoyl CoA desaturase  n C160CoA   n C161CoA (DESAT16), EC 1.14.19.1
   H+ + Nicotinamide adenine dinucleotide phosphate - reduced + O2 + Palmitoyl-CoA (n-C16:0CoA) -> 2 H2O + Hexadecenoyl-CoA (n-C16:1CoA) + Nicotinamide adenine dinucleotide phosphate  (cytosol)
2. Stearoyl CoA desaturase  n C180CoA   n C181CoA (DESAT18), EC 1.14.19.1
   H+ + Nicotinamide adenine dinucleotide phosphate - reduced + O2 + Stearoyl-CoA (n-C18:0CoA) -> 2 H2O + Nicotinamide adenine dinucleotide phosphate + Octadecenoyl-CoA (n-C18:1CoA)  (cytosol)

Glutamate metabolism
1. Glutamate dehydrogenase  NAD (GLUDxi), EC 1.4.1.4
   L-Glutamate + H2O + Nicotinamide adenine dinucleotide -> 2-Oxoglutarate + H+ + Nicotinamide adenine dinucleotide - reduced + Ammonium  (cytosol)
   Genes: WP_024161323.1

Butanoate metabolism
1. HCO3 equilibration reaction (HCO3E), EC 4.2.1.1
   CO2 + H2O <-> H+ + Bicarbonate  (cytosol)
   Genes: none (spontaneous)

Central Metabolism
1. Inositol 2-dehydrogenase (INS2D), EC 1.1.1.18
   Myo-Inositol + Nicotinamide adenine dinucleotide -> H+ + Nicotinamide adenine dinucleotide - reduced + 2-Inosose  (cytosol)
   Genes: WP_006288986.1
2. Pyruvate,phosphate dikinase. (PPDK), EC 2.7.9.1
   ATP + Phosphate + Pyruvate -> AMP + H+ + Phosphoenolpyruvate + Diphosphate  (cytosol)
   Genes: WP_023492400.1

Carbohydrates and related molecules
1. Inositol catabolic reactions  lumped (INSCR)
   ATP + 2-Inosose -> ADP + Dihydroxyacetone phosphate + 2 H+ + Malonate semialdehyde  (cytosol)

Citric Acid Cycle
1. Malate dehydrogenase (MDH), EC 1.1.1.37
   L-Malate + Nicotinamide adenine dinucleotide <-> H+ + Nicotinamide adenine dinucleotide - reduced + Oxaloacetate  (cytosol)
   Genes: WP_006291957.1

Anaplerotic Reactions
1. Malic enzyme (NAD) (ME1), EC 1.1.1.39
   L-Malate + Nicotinamide adenine dinucleotide -> CO2 + Nicotinamide adenine dinucleotide - reduced + Pyruvate  (cytosol)
   Genes: WP_006295808.1
2. Malic enzyme (NADP) (ME2), EC 1.1.1.40
   L-Malate + Nicotinamide adenine dinucleotide phosphate -> CO2 + Nicotinamide adenine dinucleotide phosphate - reduced + Pyruvate  (cytosol)
   Genes: WP_006295808.1

Vitamins and Cofactor Biosynthesis
1. 2C-methyl-D-erythritol 2,4 cyclodiphosphate dehydratase (MECDPDH4)
   2-C-methyl-D-erythritol 2,4-cyclodiphosphate + H+ + Ferredoxin (reduced form 4:2) -> 1-hydroxy-2-methyl-2-(E)-butenyl 4-diphosphate + H2O + Ferredoxin (oxidized form 4:2)  (cytosol)

Inositol phosphate metabolism
1. Myo Inositol 1 phosphate synthase (MI1PS), EC 5.5.1.4
   D-Glucose 6-phosphate -> 1D-myo-Inositol 1-phosphate  (cytosol)

Inositol Metabolism
1. Methylmalonate-semialdehyde dehydrogenase (malonic semialdehyde) (MMSAD3), EC 1.2.1.27
   Coenzyme A + Malonate semialdehyde + Nicotinamide adenine dinucleotide -> Acetyl-CoA + CO2 + Nicotinamide adenine dinucleotide - reduced  (cytosol)

Biomass and maintenance functions
1. Nucleoside-triphosphatase (ATP) (NTP1), EC 3.6.4.9
   ATP + H2O -> ADP + H+ + Phosphate  (cytosol)
   Genes: WP_006299356.1 or WP_006304722.1
2. ATP maintenance requirement (ATPM), EC 3.6.1.15, 3.6.1.3, 3.6.1.5
   ATP + H2O -> ADP + H+ + Phosphate  (cytosol)
   Genes: none (spontaneous)

Amino Acid Metabolism
1. Phenylacetate-CoA ligase (indoleacetate) (PACCOAL3)
   ATP + Coenzyme A + Indole 3 acetate -> AMP + Diphosphate + S-2-(indol-3-yl)acetyl-CoA  (cytosol)
2. Pyridoxal-5-phosphate synthase (PLPS)
   Glyceraldehyde 3-phosphate + L-Glutamine + Alpha-D-Ribose 5-phosphate -> L-Glutamate + H+ + 3 H2O + Phosphate + Pyridoxal 5'-phosphate  (cytosol)

Sulfur metabolism
1. PAPSSH, EC 3.6.2.2
   H2O + 3'-Phosphoadenylyl sulfate -> 2 H+ + Adenosine 3',5'-bisphosphate + Sulfate  (cytosol)

Histidine metabolism
1. Phosphoribosylpyrophosphate synthetase (PRPPS), EC 2.7.6.1
   ATP + Alpha-D-Ribose 5-phosphate <-> AMP + H+ + 5-Phospho-alpha-D-ribose 1-diphosphate  (cytosol)
   Genes: WP_006291755.1

Alternate Carbon source
1. Raffinose hydrolase (RAFHpp), EC 3.2.1.26
   H2O + Raffinose -> D-Fructose + Melibiose  (periplasm)

Oxidoreduction of electron transfer metabolites
1. Succinyl-coA reductase (NADPH) (SSCOARy), EC 1.2.1.76
   H+ + Nicotinamide adenine dinucleotide phosphate - reduced + Succinyl-CoA <-> Coenzyme A + Nicotinamide adenine dinucleotide phosphate + Succinic semialdehyde  (cytosol)

Aromatic Compounds Degradation, Toluene Pathway
1. Toluene monooxygenase  pWW0 (XMO), EC 1.14.13, 1.14.13.
   H+ + Nicotinamide adenine dinucleotide - reduced + O2 + Toluene -> H2O + Nicotinamide adenine dinucleotide + Benzyl alcohol  (cytosol)